Organism: Durio zibethinus
Source: MapMan bin assignment (PLAZA 5.0)

Genes assigned to this bin (16):
Duzib116G0549 Duzib168G0043 Duzib052G0189 Duzib132G0313 Duzib205G0042 Duzib106G0071 Duzib084G0082 Duzib114G0315 Duzib068G0129 Duzib150G1671 Duzib128G0268 Duzib093G1787 Duzib128G1736 Duzib133G0045 Duzib138G0820 Duzib170G0244

MapMan bin: Phytohormone action > brassinosteroid > perception and signal transduction > receptor complex > signalling protein kinase (BSK)
Identifier: 11.3.2.1.4
Parent bin: Phytohormone action > brassinosteroid > perception and signal transduction > receptor complex
